# 676729212 targets

Organism: Sisymbrium irio
Source: PlantRegMap
Method: promoter motif matches that lie in conserved elements or pass the FunTFBS conservation filter

Targets with a functional binding site (FunTFBS) (48):
676781408, 676716916, 676731814, 676752724, 676715430, 676775122, 676751176, 676743116, 676780716, 676714894, 676785626, 676750318, 676792826, 676746144, 676731738, 676740496, 676771658, 676750728, 676792474, 676733160, 676719658, 676746378, 676758820, 676719512, 676764584,
676739516, 676726686, 676724426, 676733986, 676712560, 676714320, 676732592, 676770570, 676787854, 676749702, 676783160, 676783038, 676713150, 676740498, 676716710, 676794938, 676774858, 676749242, 676771098, 676788774, 676772834, 676737116, 676730810

Targets with a motif in a conserved element (253):
676708776, 676708976, 676710026, 676710744, 676710910, 676710996, 676711388, 676712358, 676713080, 676713116, 676713568, 676713710, 676713870, 676713908, 676714162, 676714178, 676714184, 676714324, 676714752, 676715160, 676715180, 676715636, 676715642, 676716258, 676716612,
676717246, 676717714, 676717948, 676717980, 676718606, 676718878, 676719404, 676720290, 676721072, 676721316, 676721558, 676721748, 676722656, 676722988, 676723104, 676723106, 676723468, 676723564, 676723566, 676724322, 676724568, 676724598, 676724762, 676724792, 676725252,
676725298, 676725388, 676725436, 676726030, 676727066, 676727140, 676727190, 676727192, 676727200, 676727810, 676727888, 676729064, 676729162, 676729254, 676729412, 676729486, 676729526, 676729670, 676729690, 676729736, 676729776, 676730186, 676730404, 676730960, 676731106,
676732966, 676733438, 676734034, 676734036, 676734536, 676734644, 676734706, 676735046, 676735108, 676735434, 676735522, 676737434, 676739616, 676739630, 676740052, 676740570, 676740648, 676742106, 676742234, 676742344, 676742554, 676742992, 676743078, 676743332, 676743418,
676743420, 676743450, 676743562, 676744170, 676744200, 676744670, 676745444, 676745890, 676745934, 676745964, 676746416, 676746594, 676746706, 676746754, 676747080, 676747500, 676747648, 676748074, 676748076, 676748378, 676748380, 676748832, 676748956, 676749294, 676749564,
676749672, 676749740, 676750066, 676750528, 676750596, 676750706, 676750714, 676751254, 676751354, 676751416, 676751556, 676751636, 676751680, 676751754, 676751922, 676752030, 676752058, 676752396, 676752410, 676752708, 676752948, 676753206, 676753228, 676753384, 676753388,
676753622, 676753764, 676753782, 676753872, 676753938, 676754040, 676754066, 676754522, 676754684, 676754986, 676755392, 676755422, 676755676, 676755930, 676756234, 676756242, 676757318, 676757332, 676757352, 676757578, 676757696, 676758142, 676758144, 676758678, 676759034,
676759598, 676759784, 676760712, 676761034, 676761302, 676761304, 676761512, 676762480, 676762524, 676762552, 676762706, 676762708, 676762750, 676762998, 676763128, 676763626, 676764394, 676764452, 676764644, 676765792, 676767854, 676768076, 676768340, 676768688, 676769160,
676769352, 676770326, 676770552, 676771074, 676772174, 676772310, 676772830, 676773732, 676774046, 676775722, 676776030, 676776046, 676776736, 676777012, 676777930, 676779360, 676780840, 676781414, 676781416, 676781758, 676782158, 676782208, 676782224, 676782494, 676785494,
676786200, 676786568, 676786626, 676786768, 676786846, 676787932, 676787934, 676788154, 676788258, 676788730, 676789208, 676789266, 676789590, 676789652, 676789660, 676789834, 676789932, 676789956, 676790804, 676791058, 676791614, 676791648, 676792168, 676792522, 676793002,
676793012, 676793450, 676795024
